Peptidoglycan biosynthesis in Sporosarcina globispora

Class: Cell wall biogenesis. Proteins placed by automatic annotation (unreviewed entries).

Member: D-alanine--D-alanine ligase (EC 6.3.2.4). Genes: ddl (AF332_01890, A0A0M0G721)
  2 D-alanine + ATP = D-alanyl-D-alanine + ADP + phosphate + H(+) [RHEA:11224]
Member: UDP-N-acetylmuramate dehydrogenase (EC 1.3.1.98). Genes: murB (AF332_21850, A0A0M0GGZ7)
  UDP-N-acetyl-alpha-D-muramate + NADP(+) = UDP-N-acetyl-3-O-(1-carboxyvinyl)-alpha-D-glucosamine + NADPH + H(+) [RHEA:12248]
Member: glutamate racemase (EC 5.1.1.3). Genes: murI (AF332_08455, A0A0M0GBN4)
  L-glutamate = D-glutamate [RHEA:12813]
Member: UDP-N-acetylmuramoyl-L-alanine--D-glutamate ligase (EC 6.3.2.9). Genes: murD (AF332_21865, A0A0M0GHE1)
  UDP-N-acetyl-alpha-D-muramoyl-L-alanine + D-glutamate + ATP = UDP-N-acetyl-alpha-D-muramoyl-L-alanyl-D-glutamate + ADP + phosphate + H(+) [RHEA:16429]
Member: UDP-N-acetylglucosamine 1-carboxyvinyltransferase (EC 2.5.1.7). Genes: murA (AF332_04170, A0A0M0G8C6), murA (AF332_04435, A0A0M0G9C8)
  phosphoenolpyruvate + UDP-N-acetyl-alpha-D-glucosamine = UDP-N-acetyl-3-O-(1-carboxyvinyl)-alpha-D-glucosamine + phosphate [RHEA:18681]
Member: UDP-N-acetylmuramate--L-alanine ligase (EC 6.3.2.8). Genes: murC (AF332_07800, A0A0M0GB93)
  UDP-N-acetyl-alpha-D-muramate + L-alanine + ATP = UDP-N-acetyl-alpha-D-muramoyl-L-alanine + ADP + phosphate + H(+) [RHEA:23372]
Member: UDP-N-acetylmuramoyl-L-alanyl-D-glutamate--2,6-diaminopimelate ligase (EC 6.3.2.13). Genes: murE (AF332_21880, A0A0M0GIC3)
  UDP-N-acetyl-alpha-D-muramoyl-L-alanyl-D-glutamate + meso-2,6-diaminopimelate + ATP = UDP-N-acetyl-alpha-D-muramoyl-L-alanyl-gamma-D-glutamyl-meso-2,6-diaminopimelate + ADP + phosphate + H(+) [RHEA:23676]
Member: UDP-N-acetylmuramoyl-tripeptide--D-alanyl-D-alanine ligase (EC 6.3.2.10). Genes: murF (AF332_01885, A0A0M0G781)
  D-alanyl-D-alanine + UDP-N-acetyl-alpha-D-muramoyl-L-alanyl-gamma-D-glutamyl-meso-2,6-diaminopimelate + ATP = UDP-N-acetyl-alpha-D-muramoyl-L-alanyl-gamma-D-glutamyl-meso-2,6-diaminopimeloyl-D-alanyl-D-alanine + ADP + phosphate + H(+) [RHEA:28374]
Member: phospho-N-acetylmuramoyl-pentapeptide-transferase (EC 2.7.8.13). Genes: mraY (AF332_21870, A0A0M0GH65)
  UDP-N-acetyl-alpha-D-muramoyl-L-alanyl-gamma-D-glutamyl-meso-2,6-diaminopimeloyl-D-alanyl-D-alanine + di-trans,octa-cis-undecaprenyl phosphate = di-trans,octa-cis-undecaprenyl diphospho-N-acetyl-alpha-D-muramoyl-L-alanyl-D-glutamyl-meso-2,6-diaminopimeloyl-D-alanyl-D-alanine + UMP [RHEA:28386]
Member: undecaprenyldiphospho-muramoylpentapeptide beta-N-acetylglucosaminyltransferase (EC 2.4.1.227). Genes: murG (AF332_17270, A0A0M0GF21), murG (AF332_21855, A0A0M0GIB7)
  di-trans,octa-cis-undecaprenyl diphospho-N-acetyl-alpha-D-muramoyl-L-alanyl-D-glutamyl-meso-2,6-diaminopimeloyl-D-alanyl-D-alanine + UDP-N-acetyl-alpha-D-glucosamine = di-trans,octa-cis-undecaprenyl diphospho-[N-acetyl-alpha-D-glucosaminyl-(1->4)]-N-acetyl-alpha-D-muramoyl-L-alanyl-D-glutamyl-meso-2,6-diaminopimeloyl-D-alanyl-D-alanine + UDP + H(+) [RHEA:31227]
Other members. Genes: AF332_03215 (A0A0M0G8R6), AF332_10290 (A0A0M0GB84), AF332_10090 (A0A0M0GBJ5), AF332_18225 (A0A0M0GGE3), murE (AF332_22840, A0A0M0GIQ9), AF332_10385 (A0A0M0GK86), AF332_22390 (A0A0M0GKU8)
